Pathway: Folate biosynthesis - Devosia oryziradicis
KEGG pathway doy00790
Organism: Devosia oryziradicis (Prokaryotes > Bacteria > Alphaproteobacteria > Devosia)
Derived from the reference map by orthology, which does not show that the pathway is active here.
Class: Metabolism > Metabolism of cofactors and vitamins

[Molybdenum cofactor biosynthesis, GTP => molybdenum cofactor (module M00880, complete in this genome)]
Step 1: GTP => (8S)-3',8-Cyclo-7,8-dihydroguanosine 5'-triphosphate. GTP + S-Adenosyl-L-methionine + Reduced acceptor <=> (8S)-3',8-Cyclo-7,8-dihydroguanosine 5'-triphosphate + 5'-Deoxyadenosine + L-Methionine + Acceptor (R09394, EC 4.1.99.22). Catalysed by GTP 3',8-cyclase: moaA (JI749_14600).
Step 2: (8S)-3',8-Cyclo-7,8-dihydroguanosine 5'-triphosphate => Precursor Z. (8S)-3',8-Cyclo-7,8-dihydroguanosine 5'-triphosphate + H2O <=> Precursor Z + Diphosphate (R11372, EC 4.6.1.17). Catalysed by cyclic pyranopterin monophosphate synthase: moaC (JI749_11250).
Step 3: Precursor Z => Molybdopterin. Precursor Z + 2 Thiocarboxy-[sulfur-carrier protein] <=> Molybdopterin + 2 Sulfur-carrier protein (R09395, EC 2.8.1.12). Catalysed by molybdopterin synthase catalytic subunit: JI749_08375.
Step 4: Molybdopterin => Adenylated molybdopterin. ATP + Molybdopterin <=> Diphosphate + Adenylated molybdopterin (R09726, EC 2.7.7.75). Catalysed by molybdopterin adenylyltransferase: moaB (JI749_15845).
Step 5: Adenylated molybdopterin => Molybdoenzyme molybdenum cofactor. Adenylated molybdopterin + Molybdate <=> Molybdoenzyme molybdenum cofactor + AMP + H2O (R09735, EC 2.10.1.1). Catalysed by molybdopterin molybdotransferase: JI749_11245.

[Tetrahydrofolate biosynthesis, GTP => THF (module M00126, partly present)]
Step 1: GTP => Formamidopyrimidine nucleoside triphosphate. GTP + H2O <=> Formamidopyrimidine nucleoside triphosphate (R00428, EC 3.5.4.16). Catalysed by GTP cyclohydrolase IA: folE (JI749_10415).
Step 2: Formamidopyrimidine nucleoside triphosphate => 2,5-Diaminopyrimidine nucleoside triphosphate. Formamidopyrimidine nucleoside triphosphate + H2O <=> 2,5-Diaminopyrimidine nucleoside triphosphate + Formate (R05046, EC 3.5.4.16). Catalysed by GTP cyclohydrolase IA: folE.
Step 3: 2,5-Diaminopyrimidine nucleoside triphosphate <=> 2,5-Diamino-6-(5'-triphosphoryl-3',4'-trihydroxy-2'-oxopentyl)-amino-4-oxopyrimidine (R05048, EC 3.5.4.16). Catalysed by GTP cyclohydrolase IA: folE.
Step 4: 2,5-Diamino-6-(5'-triphosphoryl-3',4'-trihydroxy-2'-oxopentyl)-amino-4-oxopyrimidine => 7,8-Dihydroneopterin 3'-triphosphate. 7,8-Dihydroneopterin 3'-triphosphate + H2O <=> 2,5-Diamino-6-(5'-triphosphoryl-3',4'-trihydroxy-2'-oxopentyl)-amino-4-oxopyrimidine (R04639, EC 3.5.4.16). Catalysed by GTP cyclohydrolase IA: folE.
Step 5: 7,8-Dihydroneopterin 3'-triphosphate => Dihydroneopterin phosphate. Reaction R04638. No gene is listed for this step.
Step 6: Dihydroneopterin phosphate => 7,8-Dihydroneopterin. Reaction R04621. No gene is listed for this step.
Step 7: 7,8-Dihydroneopterin => 6-(Hydroxymethyl)-7,8-dihydropterin. 7,8-Dihydroneopterin <=> Glycolaldehyde + 6-(Hydroxymethyl)-7,8-dihydropterin (R03504, EC 4.1.2.25). Catalysed by 7,8-dihydroneopterin aldolase/epimerase/oxygenase: folB (JI749_10945).
Step 8: 6-(Hydroxymethyl)-7,8-dihydropterin => 6-Hydroxymethyl-7,8-dihydropterin diphosphate. ATP + 6-(Hydroxymethyl)-7,8-dihydropterin <=> AMP + 6-Hydroxymethyl-7,8-dihydropterin diphosphate (R03503, EC 2.7.6.3). Catalysed by 2-amino-4-hydroxy-6-hydroxymethyldihydropteridine diphosphokinase: folK (JI749_10940).
Step 9: From the product of step 7: 6-(Hydroxymethyl)-7,8-dihydropterin => Dihydropteroate. 6-(Hydroxymethyl)-7,8-dihydropterin + 4-Aminobenzoate <=> Dihydropteroate + H2O (R03066, EC 2.5.1.15). Catalysed by dihydropteroate synthase: folP (JI749_10950).
Step 10: From the product of step 8: 6-Hydroxymethyl-7,8-dihydropterin diphosphate => Dihydropteroate. 6-Hydroxymethyl-7,8-dihydropterin diphosphate + 4-Aminobenzoate <=> Diphosphate + Dihydropteroate (R03067, EC 2.5.1.15). Catalysed by dihydropteroate synthase: folP.
Step 11: Dihydropteroate => Dihydrofolate. ATP + Dihydropteroate + L-Glutamate <=> ADP + Orthophosphate + Dihydrofolate (R02237, EC 6.3.2.12, 6.3.2.17). Catalysed by dihydrofolate synthase / folylpolyglutamate synthase: JI749_01725.
Step 12: Dihydrofolate <=> Tetrahydrofolate. Tetrahydrofolate + NAD+ <=> Dihydrofolate + NADH + H+ (R00936, EC 1.5.1.3). Catalysed by dihydrofolate reductase: JI749_09085. Alternatively: Tetrahydrofolate + NADP+ <=> Dihydrofolate + NADPH + H+ (R00939, EC 1.5.1.3). Catalysed by dihydrofolate reductase: JI749_09085.

[Further reactions]
* 7,8-Dihydroneopterin => 7,8-Dihydroxanthopterin. 7,8-Dihydroneopterin + Oxygen <=> 7,8-Dihydroxanthopterin + Formate + Glycolaldehyde (R11037, EC 1.13.11.81). Catalysed by 7,8-dihydroneopterin aldolase/epimerase/oxygenase: folB.
* 7,8-Dihydroneopterin <=> 7,8-Dihydromonapterin (R11073, EC 5.1.99.8). Catalysed by 7,8-dihydroneopterin aldolase/epimerase/oxygenase: folB.
* Dihydrofolate <=> Folate. Dihydrofolate + NAD+ <=> Folate + NADH + H+ (R02235, EC 1.5.1.3). Catalysed by dihydrofolate reductase: JI749_09085.
* Folate => Tetrahydrofolate. Tetrahydrofolate + 2 NAD+ <=> Folate + 2 NADH + 2 H+ (R00937, EC 1.5.1.3). Catalysed by dihydrofolate reductase: JI749_09085.
* Tetrahydrofolate <=> THF-L-glutamate. ATP + Tetrahydrofolate + L-Glutamate <=> ADP + Orthophosphate + THF-L-glutamate (R00942, EC 6.3.2.17). Catalysed by dihydrofolate synthase / folylpolyglutamate synthase: JI749_01725.
* Folate => Tetrahydrofolate. Tetrahydrofolate + 2 NADP+ <=> Folate + 2 NADPH + 2 H+ (R00940, EC 1.5.1.3). Catalysed by dihydrofolate reductase: JI749_09085.
* Dihydrofolate <=> Folate. Dihydrofolate + NADP+ <=> Folate + NADPH + H+ (R02236, EC 1.5.1.3). Catalysed by dihydrofolate reductase: JI749_09085.
* 4a-Hydroxytetrahydrobiopterin => Dihydrobiopterin. 4a-Hydroxytetrahydrobiopterin <=> Dihydrobiopterin + H2O (R04734, EC 4.2.1.96). Catalysed by 4a-hydroxytetrahydrobiopterin dehydratase: JI749_03215.
* 7,8-Dihydrobiopterin => Tetrahydrobiopterin. Tetrahydrobiopterin + NADP+ <=> 7,8-Dihydrobiopterin + NADPH + H+ (R11765, EC 1.5.1.3). Catalysed by dihydrofolate reductase: JI749_09085.
* Molybdoenzyme molybdenum cofactor => Guanylyl molybdenum cofactor. Molybdoenzyme molybdenum cofactor + GTP <=> Guanylyl molybdenum cofactor + Diphosphate (R11581, EC 2.7.7.77). Catalysed by molybdenum cofactor guanylyltransferase: JI749_12940.
* Chorismate => 4-Amino-4-deoxychorismate. Chorismate + L-Glutamine <=> 4-Amino-4-deoxychorismate + L-Glutamate (R01716, EC 2.6.1.85). Catalysed by para-aminobenzoate synthetase / 4-amino-4-deoxychorismate lyase: pabB (JI749_02670).
* 4-Amino-4-deoxychorismate => 4-Aminobenzoate. 4-Amino-4-deoxychorismate <=> 4-Aminobenzoate + Pyruvate (R05553, EC 4.1.3.38). Catalysed by para-aminobenzoate synthetase / 4-amino-4-deoxychorismate lyase: pabB.
* THF-polyglutamate <=> THF-polyglutamate. ATP + THF-polyglutamate(n) + L-Glutamate <=> ADP + Orthophosphate + THF-polyglutamate(n+1) (R04241, EC 6.3.2.17). Catalysed by dihydrofolate synthase / folylpolyglutamate synthase: JI749_01725.

[Modules complete in this genome]
* Molybdenum cofactor biosynthesis, GTP => molybdenum cofactor (M00880)
